Fatty acid beta-oxidation in Bacillus pumilus SAFR-032

Class: Lipid metabolism. Proteins placed by automatic annotation (unreviewed entries).

Member: 3-hydroxyacyl-CoA dehydrogenase (EC 1.1.1.35). Genes: BPUM_2942 (A8FH79)
  a (3S)-3-hydroxyacyl-CoA + NAD(+) = a 3-oxoacyl-CoA + NADH + H(+) [RHEA:22432]
